Organism: Suipraeoptans intestinalis. Proteins placed by automatic annotation (unreviewed entries).

Sub-pathway: D-fructose 6-phosphate from D-ribulose 5-phosphate and formaldehyde
Step 1 of 2: 3-hexulose-6-phosphate synthase (EC 4.1.2.43). Genes: hxlA (FYJ34_08120, A0A6N7V2V5)
  D-ribulose 5-phosphate + formaldehyde = D-arabino-hex-3-ulose 6-phosphate [RHEA:25201]

Pathway: formaldehyde assimilation via RuMP pathway (one-carbon metabolism) in Suipraeoptans intestinalis.
